One subsystem of Minicystis-rosea (paromita98/RECONSTRUCTION-OF-GENOME-SCALE-METABOLIC-MODEL), a genome-scale metabolic model of Minicystis rosea: 3 reactions.

reaction | equation | compartment | EC | gene rule | PMID
Geranylgeranyl-diphosphate:geranylgeranyl-diphosphate geranylgeranyltransferase | 2 Geranylgeranyl diphosphate → H+ + PPi + Prephytoene diphosphate | cytosol | 2.5.1.32 | - | -
prephytoene diphosphate:geranylgeranyl-diphosphate geranylgeranyltransferase | Prephytoene diphosphate → H+ + PPi + 15-cis-Phytoene | cytosol | 2.5.1.32 | - | -
prephytoene diphosphate:geranylgeranyl-diphosphate geranylgeranyltransferase | Prephytoene diphosphate → H+ + PPi + Phytoene | cytosol | 2.5.1.32 | - | -

Subsystem: trans-lycopene biosynthesis II (oxygenic phototrophs and green sulfur bacteria)